Organism: Rynchops niger. Proteins placed by automatic annotation (unreviewed entries).

Other members. Genes: Pisd (RYNNIG_R10867, A0A7L1JG64), Pcyt2 (RYNNIG_R08216, A0A7L1JR87)

Pathway: phosphatidylethanolamine biosynthesis (phospholipid metabolism) in Rynchops niger.
